MapMan bin: Protein translocation > nucleus > nucleocytoplasmic transport > nuclear pore complex (NPC) > outer ring > scaffold nucleoporin (NUP133)
Species: Digitaria exilis
Database: MapMan bin assignment (PLAZA 5.0)
Identifier: 23.5.1.1.1.3
Parent bin: Protein translocation > nucleus > nucleocytoplasmic transport > nuclear pore complex (NPC) > outer ring

Genes assigned to this bin (2):
- Dexi9A01G0042430
- Dexi9B01G0041550
